Glycerol degradation via glycerol kinase pathway in Pseudothauera lacus

Class: Polyol metabolism. Proteins placed by automatic annotation (unreviewed entries).

Sub-pathway: sn-glycerol 3-phosphate from glycerol
Step 1 of 1: glycerol kinase (EC 2.7.1.30). Genes: glpK (C8261_10660, A0A2T4IE58)
  glycerol + ATP = sn-glycerol 3-phosphate + ADP + H(+) [RHEA:21644]
